Organism: Mus musculus
Source: Rat Genome Database disease ontology annotations
Evidence codes: ISO sequence orthology

Genes annotated directly (3):
- Fgf10 (fibroblast growth factor 10): ISO from ClinVar PMID:17213838
- Fgfr2 (fibroblast growth factor receptor 2): ISO from CTD; ISO from ClinVar PMID:10067911
- Fgfr3 (fibroblast growth factor receptor 3): ISO from ClinVar PMID:10

Disease: LADD syndrome
A syndrome that is characterized by defects in the tear-producing lacrimal system, ear problems, dental abnormalities, and deformities of the fingers.
Identifier: DOID:0081370
Synonyms: lacrimo-auriculo-dento-digital (LADD) syndrome; lacrimoauriculodentodigital syndrome; LADD; Levy-Hollister syndrome
Parent terms: is a syndactyly; is a lacrimal apparatus disease; is a syndrome; is a Hearing Loss; is a Multiple Abnormalities; is a Tooth Abnormalities
Child terms with annotated genes: lacrimoauriculodentodigital syndrome 1 (3); lacrimoauriculodentodigital syndrome 2 (1); lacrimoauriculodentodigital syndrome 3 (1)
